# Amino acid metabolism > biosynthesis > aspartate family > aspartate-derived amino acids > isoleucine > methionine gamma-lyase

Organism: Saccharum spontaneum
Source: MapMan bin assignment (PLAZA 5.0)

Genes assigned to this bin (4):
- Sspon.01G0021330-1A
- Sspon.01G0021330-3C
- Sspon.01G0046880-1B
- Sspon.01G0046880-2D

Identifier: 4.1.2.2.8.2
Parent bin: Amino acid metabolism > biosynthesis > aspartate family > aspartate-derived amino acids > isoleucine
